Anaerocolumna sedimenticola CBA3638

Carbohydrate-active enzymes of this genome, by CAZy family (locus or protein name [GenBank protein]).
Taxonomy ID: 2696063
Lineage: cellular organisms; Bacteria; Bacillati; Bacillota; Clostridia; Lachnospirales; Lachnospiraceae; Anaerocolumna
Glycoside Hydrolases (GH) in 120 proteins; GlycosylTransferases (GT) in 47 proteins; Polysaccharide Lyases (PL) in 3 proteins; Carbohydrate Esterases (CE) in 9 proteins; Carbohydrate-Binding Modules (CBM) in 24 proteins

GH1
  Ana3638_02150 [QHQ59747.1]
  Ana3638_23745 [QHQ63881.1]
GH2
  Ana3638_00005 (fragment) [QHQ63561.1]
  Ana3638_00160 [QHQ59405.1]
  Ana3638_00225 [QHQ59417.1]
  Ana3638_06045 [QHQ60389.1]
  Ana3638_07945 [QHQ60713.1]
  Ana3638_22765 [QHQ63248.1]
  Ana3638_01415 [QHQ59621.1]
  Ana3638_01420 [QHQ59622.1]
  Ana3638_10325 [QHQ61113.1]
  Ana3638_02710 [QHQ59841.1]
GH3
  Ana3638_22670 [QHQ63232.1]
  Ana3638_14930 [QHQ61918.1]
  Ana3638_14305 [QHQ61803.1]
  Ana3638_05295 [QHQ60267.1]
  Ana3638_24065 [QHQ63470.1]
  Ana3638_11005 [QHQ61235.1]
  Ana3638_21725 [QHQ63071.1]
GH4
  Ana3638_02135 [QHQ59744.1]
  Ana3638_24235 [QHQ63499.1]
  Ana3638_01210 [QHQ59586.1]
  Ana3638_17035 (MelA) [QHQ62277.1]
GH8
  Ana3638_24525 [QHQ63555.1]
GH13
  Ana3638_20435 (fragment) [QHQ62853.1]
  Ana3638_23330 [QHQ63346.1]
GH18
  Ana3638_19200 (fragment) [QHQ62642.1]
  Ana3638_04210 [QHQ60083.1]
  Ana3638_13590 [QHQ61676.1]
  Ana3638_10980 (fragment) [QHQ61231.1]
GH23
  Ana3638_00585 [QHQ59478.1]
GH27
  Ana3638_22800 [QHQ63254.1]
GH28
  Ana3638_16490 [QHQ62181.1]
GH29
  Ana3638_13045 [QHQ63739.1]
GH30
  Ana3638_00680 [QHQ59494.1]
GH31
  Ana3638_03395 [QHQ59943.1]
  Ana3638_01255 [QHQ59594.1]
  Ana3638_21445 (YicI) [QHQ63028.1]
  Ana3638_08185 [QHQ60753.1]
GH32
  Ana3638_13215 [QHQ61615.1]
GH36
  Ana3638_05765 [QHQ60339.1]
  Ana3638_24540 [QHQ63558.1]
  Ana3638_13910 [QHQ61734.1]
  Ana3638_22145 (fragment) [QHQ63142.1]
  Ana3638_01260 [QHQ59595.1]
GH38
  Ana3638_09240 [QHQ60930.1]
  Ana3638_10205 [QHQ61094.1]
  Ana3638_02590 [QHQ59827.1]
GH39
  Ana3638_13010 (fragment) [QHQ63737.1]
  Ana3638_20250 (fragment) [QHQ62824.1]
  Ana3638_20255 (fragment) [QHQ62825.1]
  Ana3638_13015 (fragment) [QHQ61582.1]
  Ana3638_21535 [QHQ63046.1]
  Ana3638_05305 [QHQ60269.1]
  Ana3638_00070 [QHQ59391.1]
GH42
  Ana3638_01270 [QHQ59597.1]
  Ana3638_22275 [QHQ63164.1]
GH43
  Ana3638_13515 [QHQ61663.1]
  Ana3638_01405 [QHQ59619.1]
GH43+CBM91
  Ana3638_00270 [QHQ59424.1]
  Ana3638_13040 [QHQ61585.1]
GH51
  Ana3638_13510 [QHQ61662.1]
  Ana3638_14190 [QHQ61783.1]
  Ana3638_24530 [QHQ63556.1]
GH63
  Ana3638_22155 [QHQ63144.1]
GH67
  Ana3638_09085 [QHQ60902.1]
  Ana3638_13405 [QHQ61647.1]
GH77+GT35
  Ana3638_01530 (MalQ) [QHQ63584.1]
GH78
  Ana3638_21125 [QHQ62976.1]
  Ana3638_05730 [QHQ60333.1]
GH88
  Ana3638_07470 [QHQ60629.1]
GH94
  Ana3638_22080 [QHQ63131.1]
  Ana3638_21690 [QHQ63065.1]
  Ana3638_02845 [QHQ59862.1]
GH95
  Ana3638_05110 [QHQ60232.1]
  Ana3638_00890 [QHQ59530.1]
  Ana3638_00010 [QHQ59381.1]
  Ana3638_17485 [QHQ62355.1]
GH105
  Ana3638_21875 [QHQ63096.1]
  Ana3638_16475 [QHQ62178.1]
  Ana3638_03380 [QHQ59940.1]
  Ana3638_02575 [QHQ59825.1]
GH106
  Ana3638_00210 (fragment) [QHQ59415.1]
  Ana3638_09735 [QHQ61014.1]
GH110
  Ana3638_00895 [QHQ59531.1]
GH120
  Ana3638_01985 [QHQ59716.1]
  Ana3638_00090 [QHQ59395.1]
  Ana3638_12905 [QHQ61564.1]
GH123
  Ana3638_12735 [QHQ61534.1]
GH125
  Ana3638_24230 [QHQ63498.1]
GH127
  Ana3638_22635 [QHQ63226.1]
  Ana3638_08775 [QHQ60849.1]
  Ana3638_09570 [QHQ60991.1]
GH130
  Ana3638_14295 [QHQ61802.1]
  Ana3638_04595 [QHQ60149.1]
  Ana3638_07150 [QHQ60574.1]
GH146
  Ana3638_24535 [QHQ63557.1]
GH170
  Ana3638_23130 [QHQ63310.1]
GH172
  Ana3638_09795 [QHQ61024.1]
  Ana3638_02555 [QHQ59821.1]
GH190
  Ana3638_24510 [QHQ63553.1]
  Ana3638_19465 [QHQ63834.1]
  Ana3638_21495 (fragment) [QHQ63038.1]
  Ana3638_06170 [QHQ63654.1]
GHnc
  Ana3638_01350 [QHQ59610.1]
GT1
  Ana3638_12740 [QHQ61535.1]
GT2
  Ana3638_07845 (fragment) [QHQ60695.1]
  Ana3638_20625 [QHQ62888.1]
  Ana3638_20715 [QHQ62902.1]
  Ana3638_09965 (fragment) [QHQ61055.1]
  Ana3638_18385 [QHQ62508.1]
  Ana3638_07775 [QHQ60683.1]
  Ana3638_22435 [QHQ63191.1]
  Ana3638_07785 [QHQ60685.1]
  Ana3638_03480 [QHQ59958.1]
  Ana3638_09925 [QHQ61047.1]
  Ana3638_04845 [QHQ60189.1]
  Ana3638_20065 [QHQ62792.1]
  Ana3638_18215 [QHQ62478.1]
  Ana3638_08870 [QHQ60865.1]
  Ana3638_22455 [QHQ63193.1]
  Ana3638_07905 [QHQ60706.1]
  Ana3638_18395 [QHQ63817.1]
  Ana3638_17335 (fragment) [QHQ62330.1]
  Ana3638_04135 [QHQ60068.1]
  Ana3638_07790 [QHQ60686.1]
  Ana3638_00325 [QHQ59433.1]
  Ana3638_12865 [QHQ61557.1]
  Ana3638_20070 [QHQ63841.1]
  Ana3638_10395 [QHQ61127.1]
GT4
  Ana3638_03515 [QHQ63612.1]
  Ana3638_01940 (fragment) [QHQ63593.1]
  Ana3638_07805 [QHQ60688.1]
  Ana3638_07780 [QHQ60684.1]
  Ana3638_03510 (fragment) [QHQ63611.1]
  Ana3638_03490 [QHQ59960.1]
  Ana3638_09960 [QHQ61054.1]
GT4+GT2
  Ana3638_09990 [QHQ61060.1]
GT5
  Ana3638_19790 (GlgA) [QHQ62742.1]
  Ana3638_08140 (GlgA) [QHQ63679.1]
GT28
  Ana3638_05080 [QHQ60226.1]
GT35
  Ana3638_08135 (GlgP) [QHQ60745.1]
GT108
  Ana3638_04655 [QHQ60160.1]
GT119
  Ana3638_15745 [QHQ62054.1]
  Ana3638_16855 [QHQ62249.1]
  Ana3638_18245 [QHQ62483.1]
GT121
  Ana3638_02035 [QHQ59725.1]
GT125
  Ana3638_03485 [QHQ59959.1]
GTnc
  Ana3638_10405 [QHQ61129.1]
  Ana3638_09970 [QHQ61056.1]
PL33
  Ana3638_09005 (fragment) [QHQ60888.1]
  Ana3638_09010 (fragment) [QHQ60889.1]
PL37
  Ana3638_07475 [QHQ60630.1]
CE2
  Ana3638_18465 [QHQ62523.1]
CE4
  Ana3638_18185 [QHQ62472.1]
  Ana3638_21500 [QHQ63039.1]
  Ana3638_06870 (PdaA) [QHQ60525.1]
  Ana3638_10975 [QHQ61230.1]
CE7
  Ana3638_05115 [QHQ60233.1]
CE9
  Ana3638_14000 (NagA) [QHQ61751.1]
CE20
  Ana3638_00295 (fragment) [QHQ59428.1]
  Ana3638_00290 (fragment) [QHQ63564.1]
CBM32
  Ana3638_24545 [QHQ63892.1]
CBM48
  Ana3638_20440 [QHQ62854.1]
CBM48+GH13
  Ana3638_14480 (GlgB) [QHQ61835.1]
CBM50
  Ana3638_04980 [QHQ60207.1]
  Ana3638_06080 [QHQ60394.1]
CBM50+CBM50
  Ana3638_18470 [QHQ62524.1]
  Ana3638_21935 [QHQ63107.1]
  Ana3638_21940 [QHQ63108.1]
CBM50+CBM50+GH18
  Ana3638_14360 [QHQ61813.1]
  Ana3638_21340 [QHQ63013.1]
  Ana3638_04765 [QHQ63637.1]
  Ana3638_10985 (fragment) [QHQ61232.1]
  Ana3638_23825 [QHQ63429.1]
  Ana3638_19190 (fragment) [QHQ62640.1]
  Ana3638_04640 [QHQ60157.1]
  Ana3638_01250 [QHQ59593.1]
  Ana3638_19220 [QHQ62646.1]
  Ana3638_23355 [QHQ63350.1]
  Ana3638_13160 [QHQ61606.1]
  Ana3638_12705 [QHQ61528.1]
  Ana3638_19180 [QHQ62638.1]
  Ana3638_13805 [QHQ61716.1]